Glutathione metabolism in Nocardioides zhouii

Class: Sulfur metabolism. Proteins placed by automatic annotation (unreviewed entries).

Member: glutathione gamma-glutamate hydrolase (EC 3.4.19.13); gamma-glutamyltransferase (EC 2.3.2.2). Genes: ggt (EUA94_16560, A0A4Q2SJT6)
  an S-substituted glutathione + H2O = an S-substituted L-cysteinylglycine + L-glutamate [RHEA:59468]
  an N-terminal (5-L-glutamyl)-[peptide] + an alpha-amino acid = 5-L-glutamyl amino acid + an N-terminal L-alpha-aminoacyl-[peptide] [RHEA:23904]
  glutathione + H2O = L-cysteinylglycine + L-glutamate [RHEA:28807]
